Protein homeostasis > proteolysis > metallopeptidase activities > FtsH endopeptidase activities > FtsH plastidial protease complexes
Avicennia marina, MapMan bin assignment (PLAZA 5.0)

Identifier: 19.4.5.8.2
Parent bin: Protein homeostasis > proteolysis > metallopeptidase activities > FtsH endopeptidase activities
Child terms with annotated genes: Protein homeostasis > proteolysis > metallopeptidase activities > FtsH endopeptidase activities > FtsH plastidial protease complexes > component FtsH1/2/5/6/8 (2); Protein homeostasis > proteolysis > metallopeptidase activities > FtsH endopeptidase activities > FtsH plastidial protease complexes > component FtsH7/9 (1)

Protein homeostasis > proteolysis > metallopeptidase activities > FtsH endopeptidase activities > FtsH plastidial protease complexes > component FtsH1/2/5/6/8 (2):
MSTRG.15078, MSTRG.25296

Protein homeostasis > proteolysis > metallopeptidase activities > FtsH endopeptidase activities > FtsH plastidial protease complexes > component FtsH7/9 (1):
- MSTRG.12663
